Streptomycin biosynthesis - Actinomadura welshii
KEGG pathway aws00521
Organism: Actinomadura welshii (Prokaryotes > Bacteria > Actinomycetota > Actinomadura)
Derived from the reference map by orthology, which does not show that the pathway is active here.
Class: Metabolism > Biosynthesis of other secondary metabolites

Streptomycin is an aminocyclitol-aminoglycoside antibiotic produced by Streptomyces griseus. Streptomycin consists of aminocyclitol (streptidine), 6-deoxyhexose (streptose), and N-methyl-L-glucosamine moieties, which are formed by independent biosynthetic pathways. All of the moieties are derived from D-glucose. The streptidine moiety is synthesized via myo-inositol, which is then oxidized at C-1 and transaminated to give scyllo-inosamine. After phosphorylation, the compound is transamidinated by arginine. The same procedure is repeated at the C-3 position. The streptose moiety is made from D-glucose via a dTDP-glucose pathway. The exact biosynthetic route for the N-methyl-L-glucosamine moiety is unknown, though the biosynthetic gene cluster have been proposed.

## dTDP-L-Rha biosynthesis, Glc-1P => dTDP-L-Rha (module M00793, partly present)
1. D-Glucose 1-phosphate => dTDP-glucose. dTTP + D-Glucose 1-phosphate <=> Diphosphate + dTDP-glucose (R02328, EC 2.7.7.24). Catalysed by glucose-1-phosphate thymidylyltransferase: ACN3XK_66250.
2. dTDP-glucose => dTDP-4-oxo-6-deoxy-D-glucose. dTDP-glucose <=> dTDP-4-oxo-6-deoxy-D-glucose + H2O (R06513, EC 4.2.1.46). Catalysed by dTDP-glucose 4,6-dehydratase: ACN3XK_28995, ACN3XK_29920, rfbB (ACN3XK_66240), rfbB (ACN3XK_69420), ACN3XK_73115.
3. dTDP-4-oxo-6-deoxy-D-glucose => dTDP-4-dehydro-beta-L-rhamnose. Reaction R06514. No gene is listed for this step.
4. dTDP-4-dehydro-beta-L-rhamnose => dTDP-L-rhamnose. Reaction R02777. No gene is listed for this step.

## Further reactions
- D-Glucose 6-phosphate <=> 1D-myo-Inositol 3-phosphate (R07324, EC 5.5.1.4). Catalysed by myo-inositol-1-phosphate synthase: ACN3XK_63790, ACN3XK_64025.
- 1D-myo-Inositol 3-phosphate => myo-Inositol. 1D-myo-Inositol 3-phosphate + H2O <=> myo-Inositol + Orthophosphate (R01187, EC 3.1.3.25). Catalysed by myo-inositol-1(or 4)-monophosphatase: ACN3XK_13860, ACN3XK_14075, ACN3XK_19475, ACN3XK_21745, ACN3XK_64505, ACN3XK_64525.
- myo-Inositol => 2,4,6/3,5-Pentahydroxycyclohexanone. myo-Inositol + NAD+ <=> 2,4,6/3,5-Pentahydroxycyclohexanone + NADH + H+ (R01183, EC 1.1.1.18). Catalysed by myo-inositol 2-dehydrogenase / D-chiro-inositol 1-dehydrogenase: ACN3XK_20795, ACN3XK_22950.
- D-Glucose => D-Glucose 6-phosphate. ATP + D-Glucose <=> ADP + D-Glucose 6-phosphate (R00299, EC 2.7.1.2). Catalysed by glucokinase: glk (ACN3XK_20030), glk (ACN3XK_22280); glucokinase: ACN3XK_11815, ACN3XK_12870, ACN3XK_19680, ACN3XK_21940, ACN3XK_39235, ACN3XK_40995.
